Purine salvage in Woeseia oceani XK5

Genome GCF_001677435.1 (Gammaproteobacteria); 4 of 5 orthologous groups present.

- DeoD, Purine-nucleoside phosphorylase (COG0813; EC 2.4.2.1): BA177_RS15430 (WP_068617659.1, 240 aa)
- XapA, Purine nucleoside phosphorylase (COG0005; EC 2.4.2.1): BA177_RS07835 (WP_068615105.1, 250 aa)
- HptA, Hypoxanthine-guanine phosphoribosyltransferase (COG0634; EC 2.4.2.8): BA177_RS11680 (WP_068616411.1, 181 aa)
- Hpt1, Hypoxanthine phosphoribosyltransferase (COG2236; EC  2.4.2.8;EC 2.4.2.22): BA177_RS15335 (WP_068617628.1, 188 aa), BA177_RS15340 (WP_068617630.1, 198 aa)
Not found in this genome: Apt (COG0503)
